phaeogem Hapterophycus canaliculatus MALE: phenylacetate degradation I (aerobic)
Organism: Hapterophycus canaliculatus
3 reactions and 3 genes.

reaction | equation | compartment | EC | gene rule | PMID
RXN-10819: Phenylacetate:CoA ligase | phenylacetate + ATP + CoA => phenylacetyl-CoA + AMP + diphosphate | cytosol | - | (H_canaliculatus_M_contigs71392_1_1) or (H_canaliculatus_M_contigs61412_2_1) | -
RXNMETA-12671: 2-oxepin-2(3H)-ylideneacetyl-CoA hydrolyase | 2-oxepin-2(3H)-ylideneacetyl-CoA + H2O => 3-oxo-5,6-didehydrosuberyl-CoA semialdehyde | cytosol | - | H_canaliculatus_M_contigs68682_1_1 | -
RXNMETA-12672: 3-oxo-5,6-dehydrosuberyl-CoA semialdehyde dehydrogenase | 3-oxo-5,6-didehydrosuberyl-CoA semialdehyde + NADP+ + H2O => 3-oxo-5,6-didehydrosuberyl-CoA + NADPH + 2 H+ | cytosol | - | H_canaliculatus_M_contigs68682_1_1 | -

Genes: H_canaliculatus_M_contigs71392_1_1, H_canaliculatus_M_contigs61412_2_1, H_canaliculatus_M_contigs68682_1_1